A KEGG organism pathway
Organism: Aquicella siphonis (Prokaryotes > Bacteria > other Gammaproteobacteria > Aquicella)
Projected from a reference pathway through KEGG orthologs, so not all of it need apply to this organism.

[Reaction sequence 1]
Step 1: alpha-D-Glucose => alpha-D-Glucose 6-phosphate. ATP + alpha-D-Glucose <=> ADP + alpha-D-Glucose 6-phosphate (R01786, EC 2.7.1.2). Catalysed by glucokinase: glk (AQUSIP_17620).
Step 2: alpha-D-Glucose 6-phosphate <=> D-Fructose 6-phosphate (R13199, EC 5.3.1.9). Catalysed by glucose-6-phosphate isomerase: pgi (AQUSIP_22070).
Step 3: D-Fructose 6-phosphate => D-Fructose 1,6-bisphosphate. ATP + D-Fructose 6-phosphate <=> ADP + D-Fructose 1,6-bisphosphate (R00756, EC 2.7.1.11). Catalysed by ATP-dependent phosphofructokinase / diphosphate-dependent phosphofructokinase: pfp (AQUSIP_14920).
Step 4: D-Fructose 1,6-bisphosphate <=> Glycerone phosphate + D-Glyceraldehyde 3-phosphate (R01068, EC 4.1.2.13). Catalysed by fructose-bisphosphate aldolase, class I: fda (AQUSIP_20460).
Step 5: Glycerone phosphate <=> D-Glyceraldehyde 3-phosphate. D-Glyceraldehyde 3-phosphate <=> Glycerone phosphate (R01015, EC 5.3.1.1). Catalysed by triosephosphate isomerase (TIM): tpiA (AQUSIP_04940).
Step 6: D-Glyceraldehyde 3-phosphate <=> 3-Phospho-D-glyceroyl phosphate. D-Glyceraldehyde 3-phosphate + Orthophosphate + NAD+ <=> 3-Phospho-D-glyceroyl phosphate + NADH + H+ (R01061, EC 1.2.1.12). Catalysed by glyceraldehyde 3-phosphate dehydrogenase (phosphorylating): gap (AQUSIP_21440).
Step 7: 3-Phospho-D-glyceroyl phosphate <=> 3-Phospho-D-glycerate. ATP + 3-Phospho-D-glycerate <=> ADP + 3-Phospho-D-glyceroyl phosphate (R01512, EC 2.7.2.3). Catalysed by phosphoglycerate kinase: pgk (AQUSIP_01570).
Step 8: 3-Phospho-D-glycerate <=> 2-Phospho-D-glycerate. 2-Phospho-D-glycerate <=> 3-Phospho-D-glycerate (R01518, EC 5.4.2.12). Catalysed by 2,3-bisphosphoglycerate-independent phosphoglycerate mutase: gpmI (AQUSIP_03970).
Step 9: 2-Phospho-D-glycerate <=> Phosphoenolpyruvate. 2-Phospho-D-glycerate <=> Phosphoenolpyruvate + H2O (R00658, EC 4.2.1.11). Catalysed by enolase 1/2/3: eno (AQUSIP_14980).
Step 10: Phosphoenolpyruvate => Pyruvate. ATP + Pyruvate <=> ADP + Phosphoenolpyruvate (R00200, EC 2.7.1.40). Catalysed by pyruvate kinase: pykA (AQUSIP_01560).

[Reaction sequence 2]
Step 1: Pyruvate + Thiamin diphosphate => 2-(alpha-Hydroxyethyl)thiamine diphosphate. Pyruvate + Thiamin diphosphate <=> 2-(alpha-Hydroxyethyl)thiamine diphosphate + CO2 (R00014, EC 1.2.4.1). Catalysed by pyruvate dehydrogenase E1 component: aceE (AQUSIP_05630).
Step 2: 2-(alpha-Hydroxyethyl)thiamine diphosphate + Enzyme N6-(lipoyl)lysine <=> [Dihydrolipoyllysine-residue acetyltransferase] S-acetyldihydrolipoyllysine + Thiamin diphosphate (R03270, EC 1.2.4.1). Catalysed by pyruvate dehydrogenase E1 component: aceE.
Step 3: [Dihydrolipoyllysine-residue acetyltransferase] S-acetyldihydrolipoyllysine <=> Acetyl-CoA + Enzyme N6-(dihydrolipoyl)lysine. Acetyl-CoA + Enzyme N6-(dihydrolipoyl)lysine <=> CoA + [Dihydrolipoyllysine-residue acetyltransferase] S-acetyldihydrolipoyllysine (R02569, EC 2.3.1.12). Catalysed by pyruvate dehydrogenase E2 component (dihydrolipoyllysine-residue acetyltransferase): aceF (AQUSIP_05640).
- Alternative to steps 1-3: Pyruvate => Acetyl-CoA. Pyruvate + CoA + NAD+ <=> Acetyl-CoA + CO2 + NADH + H+ (R00209, EC 1.2.1.104). Catalysed by pyruvate dehydrogenase E1 component: aceE; dihydrolipoyl dehydrogenase: lpdA (AQUSIP_05650); pyruvate dehydrogenase E2 component (dihydrolipoyllysine-residue acetyltransferase): aceF.
Step 4: Enzyme N6-(dihydrolipoyl)lysine <=> Enzyme N6-(lipoyl)lysine. Enzyme N6-(dihydrolipoyl)lysine + NAD+ <=> Enzyme N6-(lipoyl)lysine + NADH + H+ (R07618, EC 1.8.1.4). Catalysed by dihydrolipoyl dehydrogenase: lpdA.

[Further reactions]
- Oxaloacetate => Phosphoenolpyruvate. ATP + Oxaloacetate <=> ADP + Phosphoenolpyruvate + CO2 (R00341, EC 4.1.1.49). Catalysed by phosphoenolpyruvate carboxykinase (ATP): pckA (AQUSIP_00310).
- beta-D-Glucose => beta-D-Glucose 6-phosphate. ATP + beta-D-Glucose <=> ADP + beta-D-Glucose 6-phosphate (R01600, EC 2.7.1.2). Catalysed by glucokinase: glk.
- alpha-D-Glucose 6-phosphate <=> beta-D-Glucose 6-phosphate (R02739, EC 5.3.1.9). Catalysed by glucose-6-phosphate isomerase: pgi.
- alpha-D-Glucose 6-phosphate <=> beta-D-Fructose 6-phosphate (R02740, EC 5.3.1.9). Catalysed by glucose-6-phosphate isomerase: pgi.
- D-Fructose 6-phosphate <=> D-Fructose 1,6-bisphosphate. Diphosphate + D-Fructose 6-phosphate <=> Orthophosphate + D-Fructose 1,6-bisphosphate (R00764, EC 2.7.1.90). Catalysed by ATP-dependent phosphofructokinase / diphosphate-dependent phosphofructokinase: pfp.
- Pyruvate <=> Phosphoenolpyruvate. ATP + Pyruvate + H2O <=> AMP + Phosphoenolpyruvate + Orthophosphate (R00199, EC 2.7.9.2). Catalysed by pyruvate, water dikinase: ppsA_2 (AQUSIP_25310).
- Acetate => Acetyl-CoA. ATP + Acetate + CoA <=> AMP + Diphosphate + Acetyl-CoA (R00235, EC 6.2.1.1). Catalysed by acetyl-CoA synthetase: acs (AQUSIP_22950), acsA (AQUSIP_19300).
- Acetaldehyde <=> Acetate. Acetaldehyde + NAD+ + H2O <=> Acetate + NADH + H+ (R00710, EC 1.2.1.3). Catalysed by aldehyde dehydrogenase (NAD+): alkH (AQUSIP_26300).
- Ethanol <=> Acetaldehyde. Ethanol + NADP+ <=> Acetaldehyde + NADPH + H+ (R00746, EC 1.1.1.2). Catalysed by alcohol dehydrogenase (NADP+): adhC2 (AQUSIP_23120).
- Ethanol <=> Acetaldehyde. Ethanol + NAD+ <=> Acetaldehyde + NADH + H+ (R00754, EC 1.1.1.1). Catalysed by S-(hydroxymethyl)glutathione dehydrogenase / alcohol dehydrogenase: flhA_1 (AQUSIP_09050); alcohol dehydrogenase, propanol-preferring: adhA (AQUSIP_05260).
- D-Glucose 1-phosphate <=> alpha-D-Glucose 6-phosphate (R00959, EC 5.4.2.2). Catalysed by phosphomannomutase / phosphoglucomutase: algC (AQUSIP_01760).

The pathway described above: Glycolysis / Gluconeogenesis - Aquicella siphonis
KEGG pathway asip00010
Class: Metabolism > Carbohydrate metabolism

[Modules complete in this genome]
- Glycolysis, core module involving three-carbon compounds (M00002)
- Glycolysis (Embden-Meyerhof pathway), glucose => pyruvate (M00001)
- Pyruvate oxidation, pyruvate => acetyl-CoA (M00307)
